Tetrahydrofolate biosynthesis in Paucihalobacter ruber

Class: Cofactor biosynthesis. Proteins placed by automatic annotation (unreviewed entries).

Sub-pathway: 2-amino-4-hydroxy-6-hydroxymethyl-7,8-dihydropteridine diphosphate from 7,8-dihydroneopterin triphosphate
Step 3 of 4: dihydroneopterin aldolase (EC 4.1.2.25). Genes: folB (FJ651_05210, A0A506PNY8)
  7,8-dihydroneopterin = 6-hydroxymethyl-7,8-dihydropterin + glycolaldehyde [RHEA:10540]

Sub-pathway: 7,8-dihydrofolate from 2-amino-4-hydroxy-6-hydroxymethyl-7,8-dihydropteridine diphosphate and 4-aminobenzoate
Step 1 of 2: dihydropteroate synthase (EC 2.5.1.15). Genes: folP (FJ651_08000, A0A506PPI6)
  (7,8-dihydropterin-6-yl)methyl diphosphate + 4-aminobenzoate = 7,8-dihydropteroate + diphosphate [RHEA:19949]

Not placed at a step:
Other members. Genes: folK (FJ651_02490, A0A506PRB9), FJ651_02410 (A0A506PU87)
